# Tropane, piperidine and pyridine alkaloid biosynthesis - Plecotus auritus (brown big-eared bat)
KEGG pathway pots00960
Organism: Plecotus auritus (brown big-eared bat)
Derived from the reference map by orthology, which does not show that the pathway is active here.
Only part of this genome's gene assignments is listed here.
Class: Metabolism > Biosynthesis of other secondary metabolites

[Reactions]
Cadaverine => 5-Aminopentanal. Cadaverine + H2O + Oxygen <=> 5-Aminopentanal + Ammonia + Hydrogen peroxide (R06740, EC 1.4.3.21). Catalysed by primary-amine oxidase: AOC2 (308253076), AC0HY7_020998 (308254165), AC0HY7_021058 (308254225).
L-Phenylalanine <=> Phenylpyruvate. L-Phenylalanine + 2-Oxoglutarate <=> Phenylpyruvate + L-Glutamate (R00694, EC 2.6.1.1, 2.6.1.5). Catalysed by tyrosine aminotransferase: TAT (308235000); aspartate aminotransferase, mitochondrial: GOT2 (308236314).
N-Methylputrescine => 1-Methylpyrrolinium. N-Methylputrescine + Oxygen + H+ <=> 1-Methylpyrrolinium + Hydrogen peroxide + Ammonia (R04027, EC 1.4.3.21). Catalysed by primary-amine oxidase: AOC2, AC0HY7_020998, AC0HY7_021058.
